Hematopoietic cell lineage - Budorcas taxicolor (takin)
KEGG pathway btax04640
Organism: Budorcas taxicolor (takin) (Eukaryotes > Animals > Mammals > Artiodactyla)
Derived from the reference map by orthology, which does not show that the pathway is active here.
Class: Organismal Systems > Immune system

Blood-cell development progresses from a hematopoietic stem cell (HSC), which can undergo either self-renewal or differentiation into a multilineage committed progenitor cell: a common lymphoid progenitor (CLP) or a common myeloid progenitor (CMP). A CLP gives rise to the lymphoid lineage of white blood cells or leukocytes-the natural killer (NK) cells and the T and B lymphocytes. A CMP gives rise to the myeloid lineage, which comprises the rest of the leukocytes, the erythrocytes (red blood cells), and the megakaryocytes that produce platelets important in blood clotting. Cells undergoing these differentiation process express a stage- and lineage-specific set of surface markers. Therefore cellular stages are identified by the specific expression patterns of these genes.

[Genes]
- CD19 (128043503): B-lymphocyte antigen CD19 [K06465]
- ITGA4 (128043513): integrin alpha-4 [K06483]
- IL9R (128043537): interleukin-9 receptor [K05073]
- EPO (128043795): erythropoietin [K05437]
- 128044627: T-cell surface glycoprotein CD1 [K06448]
- 128044710: T-cell surface glycoprotein CD1 [K06448]
- 128044726: T-cell surface glycoprotein CD1 [K06448]
- 128044727: T-cell surface glycoprotein CD1 [K06448]
- CSF1 (128044745): macrophage colony-stimulating factor 1 [K05453]
- 128044754: T-cell surface glycoprotein CD1 [K06448]
- 128044865: T-cell surface glycoprotein CD1 [K06448]
- 128044876: T-cell surface glycoprotein CD1 [K06448]
- 128044976: T-cell surface glycoprotein CD1 [K06448]
- 128045026: T-cell surface glycoprotein CD1 [K06448]
- FCGR1A (128045223): high affinity immunoglobulin gamma Fc receptor I [K06498]
- CSF3R (128045256): granulocyte colony-stimulating factor receptor [K05061]
- CD2 (128045327): T-cell surface antigen CD2 [K06449]
- TFRC (128045410): transferrin receptor protein 1 [K06503]
- 128045473: T-cell surface glycoprotein CD1 [K06448]
- IL6R (128045517): interleukin-6 receptor subunit alpha [K05055]
- MME (128046541): neprilysin [K01389; EC 3.4.24.11]
- 128046803: platelet glycoprotein 4 [K06259]
- 128046804: LOW QUALITY PROTEIN: platelet glycoprotein 4-like [K06259]
- 128046805: platelet glycoprotein 4-like [K06259]
- IL6 (128046952): interleukin-6 [K05405]
- CD9 (128047788): CD9 antigen [K06460]
- KITLG (128048430): kit ligand [K05461]
- CD4 (128048680): T-cell surface glycoprotein CD4 [K06454]
- ITGA5 (128048841): integrin alpha-5 isoform X1 [K06484]
- KIT (128049641): mast/stem cell growth factor receptor Kit [K05091; EC 2.7.10.1]
- CD38 (128049963): ADP-ribosyl cyclase/cyclic ADP-ribose hydrolase 1 [K01242; EC 3.2.2.6, 2.4.99.20]
- CSF1R (128050693): macrophage colony-stimulating factor 1 receptor isoform X1 [K05090; EC 2.7.10.1]
- CD14 (128050920): monocyte differentiation antigen CD14 [K04391]
- THPO (128050927): thrombopoietin isoform X1 [K06854]
- IL4 (128051558): interleukin-4 [K05430]
- CSF2 (128051607): granulocyte-macrophage colony-stimulating factor [K05427]
- EPOR (128051628): erythropoietin receptor [K05079]
- FCER2 (128051666): low affinity immunoglobulin epsilon Fc receptor [K06468]
- IL5 (128051671): interleukin-5 [K05428]
- 128051755: interleukin 3 [K04736]
- IL11RA (128052326): interleukin-11 receptor subunit alpha [K05056]
- CD24 (128053031): signal transducer CD24 [K06469]
- IL5RA (128054154): interleukin-5 receptor subunit alpha [K05067]
- 128055329: MHC class II antigen [K06752]
- 128055330: MHC class II antigen [K06752]
- 128055331: MHC class II antigen [K06752]
- 128055332: MHC class II antigen [K06752]
- 128055370: MHC class II antigen [K06752]
- 128055541: MHC class II antigen [K06752]
- 128055605: MHC class II antigen [K06752]
- 128055814: MHC class II antigen [K06752]
- 128056011: MHC class II antigen [K06752]
- IL1R1 (128056062): interleukin-1 receptor type 1 isoform X1 [K04386]
- 128056359: MHC class II antigen [K06752]
- CD8B (128056542): T-cell surface glycoprotein CD8 beta chain [K06459]
- 128056564: MHC class II antigen [K06752]
- IL1B (128056569): interleukin-1 beta [K04519]
- 128056652: MHC class II antigen [K06752]
- IL1A (128056679): interleukin-1 alpha [K04383]
- IL1R2 (128056702): interleukin-1 receptor type 2 [K04387]
- TNF (128056772): tumor necrosis factor [K03156]
- 128056806: MHC class II antigen [K06752]
- 128056812: MHC class II antigen [K06752]
- CD8A (128056828): T-cell surface glycoprotein CD8 alpha chain [K06458]
- GP5 (128057219): platelet glycoprotein V [K06260]
- GP9 (128057545): platelet glycoprotein IX [K06263]
- FLT3 (128057569): receptor-type tyrosine-protein kinase FLT3 [K05092; EC 2.7.10.1]
- IL2RA (128058762): interleukin-2 receptor subunit alpha [K05068]
- IL7 (128059511): interleukin-7 [K05431]
- CD44 (128059811): CD44 antigen isoform X1 [K06256]
- CD59 (128060156): CD59 glycoprotein [K04008]
- 128060506: T-cell surface glycoprotein CD3 delta chain [K06450]
- 128060507: T-cell surface glycoprotein CD3 gamma chain [K06452]
- 128060834: T-cell surface glycoprotein CD3 epsilon chain [K06451]
- MS4A1 (128060988): B-lymphocyte antigen CD20 [K06466]
- CR2 (128061220): complement receptor type 2 [K04012]
- CD55 (128061222): complement decay-accelerating factor isoform X1 [K04006]
- CD34 (128061381): hematopoietic progenitor cell antigen CD34 [K06474]
- GP1BB (128062150): platelet glycoprotein Ib beta chain [K06262]
- CD37 (128062894): leukocyte antigen CD37 [K06475]
- IL4R (128063317): interleukin-4 receptor subunit alpha isoform X1 [K05071]
- 128063367: CD33 antigen [K06473]
- ITGA6 (128063440): integrin alpha-6 isoform X1 [K06485]
- FLT3LG (128063479): fms-related tyrosine kinase 3 ligand [K05454]
- IL11 (128063566): interleukin-11 [K05417]
- CD22 (128063647): B-cell receptor CD22 [K06467]
- 128064007: CD33 antigen [K06473]
- ITGB3 (128064875): integrin beta-3 [K06493]
- ITGA3 (128065072): integrin alpha-3 [K06482]
- ITGA2B (128065265): integrin alpha-IIb [K06476]
- CSF3 (128065541): granulocyte colony-stimulating factor [K05423]
- CD7 (128065616): T-cell antigen CD7 [K06457]
- GP1BA (128065686): platelet glycoprotein Ib alpha chain [K06261]
- ITGA1 (128065939): integrin alpha-1 [K06480]
- ITGA2 (128066170): integrin alpha-2 [K06481]
- IL7R (128066211): interleukin-7 receptor subunit alpha [K05072]
- 128066359: integrin alpha-M-like [K06461]
- ANPEP (128066621): aminopeptidase N [K11140; EC 3.4.11.2]
- DNTT (128068013): DNA nucleotidylexotransferase [K00977; EC 2.7.7.31]
- CD5 (128069033): T-cell surface glycoprotein CD5 [K06455]
- CSF2RA (128070001): granulocyte-macrophage colony-stimulating factor receptor subunit alpha [K05066]
- IL3RA (128070407): interleukin-3 receptor subunit alpha [K04737]
